Organism: Hymenobacter roseosalivarius DSM 11622. Proteins placed by automatic annotation (unreviewed entries).

Member: N-acetylmuramic acid 6-phosphate etherase (EC 4.2.1.126). Genes: murQ (SAMN00120144_2440, A0A1W1V094)
  N-acetyl-D-muramate 6-phosphate + H2O = N-acetyl-D-glucosamine 6-phosphate + (R)-lactate [RHEA:26410]

Pathway: N-acetylmuramate degradation (amino-sugar metabolism) in Hymenobacter roseosalivarius DSM 11622.
